Organism: Flammeovirga pectinis. Proteins placed by automatic annotation (unreviewed entries).

Other members. Genes: lspA (EI427_16020, A0A3Q9FSI2)

Pathway: lipoprotein biosynthesis (signal peptide cleavage) (protein modification) in Flammeovirga pectinis.
